A KEGG organism pathway
Organism: Borrelia hermsii DAH (Prokaryotes > Bacteria > Spirochaetota > Borrelia)
Derived from the reference map by orthology, which does not show that the pathway is active here.

## Genes
- BH0254: single-stranded-DNA-specific exonuclease RecJ [K07462; EC 3.1.-.-]
- BH0114: single-strand DNA binding protein [K03111]
- BH0438A: DNA replication and repair protein RecF [K03629]
- BH0462A: recombination protein RecR [K06187]
- BH0131: RecA protein [K03553]
- BH0548: DNA polymerase I [K02335; EC 2.7.7.7]
- BH0023: Holliday junction DNA helicase RuvA [K03550]
- BH0022: Holliday junction DNA helicase RuvB [K03551; EC 5.6.2.4]
- BH0581: ATP-dependent DNA helicase RecG [K03655; EC 5.6.2.4]
- BH0633: exodeoxyribonuclease V beta chain [K03582; EC 3.1.11.5]
- BH0634: exodeoxyribonuclease V gamma chain [K03583; EC 3.1.11.5]
- BH0632: exodeoxyribonuclease V alpha chain [K03581; EC 3.1.11.5]
- BH0579: DNA polymerase III alpha subunit [K02337; EC 2.7.7.7]
- BH0438: DNA polymerase III, beta chain [K02338; EC 2.7.7.7]
- BH0765: DNA polymerase III subunit gamma/tau [K02343; EC 2.7.7.7]
- BH0461: DNA polymerase III subunit gamma/tau [K02343; EC 2.7.7.7]
- BH0455: hypothetical cytosolic protein [K02340; EC 2.7.7.7]
- BH0014: primosomal protein N' [K04066; EC 5.6.2.4]

Name of this pathway: Homologous recombination - Borrelia hermsii DAH
KEGG pathway bhr03440
Class: Genetic Information Processing > Replication and repair
